Pyridoxine 5'-phosphate biosynthesis in Chlorocebus sabaeus

Class: Cofactor biosynthesis. Proteins placed by automatic annotation (unreviewed entries).

Sub-pathway: pyridoxine 5'-phosphate from D-erythrose 4-phosphate
Step 3 of 5: phosphoserine transaminase (EC 2.6.1.52). Genes: ENSCSAG00000007705.1 (A0A0D9R5T1)
  O-phospho-L-serine + 2-oxoglutarate = 3-phosphooxypyruvate + L-glutamate [RHEA:14329]
